Organism: Ramlibacter lithotrophicus. Proteins placed by automatic annotation (unreviewed entries).

Sub-pathway: 3-deoxy-D-manno-octulosonate from D-ribulose 5-phosphate
Step 2 of 3: 3-deoxy-8-phosphooctulonate synthase (EC 2.5.1.55). Genes: kdsA (RAMLITH_05295, A0A7X6I5D7)
  D-arabinose 5-phosphate + phosphoenolpyruvate + H2O = 3-deoxy-alpha-D-manno-2-octulosonate-8-phosphate + phosphate [RHEA:14053]

Pathway: 3-deoxy-D-manno-octulosonate biosynthesis (carbohydrate biosynthesis) in Ramlibacter lithotrophicus.
